Olah
Organism: Mus musculus (translated from human by orthology)
Evidence: text mining, prediction, high-throughput screens or automatic expansion of pathway diagrams; not curated as such by hand
Identifier: Q8R197
Protein name: S-acyl fatty acid synthase thioesterase, medium chain

Text-mined or predicted regulation:
1. Transcription factors without a cited paper, each regulates transcription of Olah: Ctcf, Gata2, Spi1 [PAZAR, DoRothEA confidence D]